Organism: Calamus simplicifolius
Source: MapMan bin assignment (PLAZA 5.0)

Genes assigned to this bin (2):
- CALSI_Maker00024855
- CALSI_Maker00035842

MapMan bin: Protein modification > acetylation > NatA N-terminal acetylase complex > auxiliary component NAA15
Identifier: 18.2.1.2
Parent bin: Protein modification > acetylation > NatA N-terminal acetylase complex
